Propanoate metabolism - Bacillus haikouensis
KEGG pathway bhai00640
Organism: Bacillus haikouensis (Prokaryotes > Bacteria > Bacilli > Bacillus)
The steps and any description are KEGG's general ones. This genome's genes are matched to them by orthology.
Class: Metabolism > Carbohydrate metabolism

Propanoyl-CoA metabolism, propanoyl-CoA => succinyl-CoA (module M00741, partly present):
(1) Propanoyl-CoA => (S)-Methylmalonyl-CoA. ATP + Propanoyl-CoA + HCO3- <=> ADP + Orthophosphate + (S)-Methylmalonyl-CoA (R01859, EC 6.4.1.3). Catalysed by propionyl-CoA carboxylase beta subunit: KJK41_14830.
(2) (S)-Methylmalonyl-CoA <=> (R)-Methylmalonyl-CoA. (R)-Methylmalonyl-CoA <=> (S)-Methylmalonyl-CoA (R02765, EC 5.1.99.1). Catalysed by methylmalonyl-CoA/ethylmalonyl-CoA epimerase: KJK41_11775, mce (KJK41_14835).
(3) (R)-Methylmalonyl-CoA <=> Succinyl-CoA (R00833, EC 5.4.99.2). Catalysed by methylmalonyl-CoA mutase: scpA (KJK41_14880), KJK41_14885.

Further reactions:
Propanoyl-CoA <=> Propenoyl-CoA. Electron-transferring flavoprotein + Propanoyl-CoA <=> Reduced electron-transferring flavoprotein + Propenoyl-CoA (R04432, EC 1.3.8.1). Catalysed by butyryl-CoA dehydrogenase: KJK41_20975.
Propenoyl-CoA <=> 3-Hydroxypropionyl-CoA. 3-Hydroxypropionyl-CoA <=> Propenoyl-CoA + H2O (R03045, EC 4.2.1.17). Catalysed by enoyl-CoA hydratase: KJK41_02240.
3-Oxopropanoate => Acetyl-CoA. 3-Oxopropanoate + CoA + NAD+ <=> Acetyl-CoA + CO2 + NADH + H+ (R00705, EC 1.2.1.18, 1.2.1.27). Catalysed by malonate-semialdehyde dehydrogenase (acetylating) / methylmalonate-semialdehyde dehydrogenase: KJK41_09830, KJK41_05575.
3-Oxopropanoate => Acetyl-CoA. 3-Oxopropanoate + CoA + NADP+ <=> Acetyl-CoA + CO2 + NADPH + H+ (R00706, EC 1.2.1.18). Catalysed by malonate-semialdehyde dehydrogenase (acetylating) / methylmalonate-semialdehyde dehydrogenase: KJK41_09830, KJK41_05575.
Propanoyl-CoA <=> Propionyladenylate. Propionyladenylate + CoA <=> AMP + Propanoyl-CoA (R00926, EC 6.2.1.1). Catalysed by acetyl-CoA synthetase: KJK41_16930, acsA (KJK41_17000).
Propionyladenylate <=> Propanoate. ATP + Propanoate <=> Diphosphate + Propionyladenylate (R01354, EC 6.2.1.1). Catalysed by acetyl-CoA synthetase: KJK41_16930, acsA.
Propanoyl phosphate <=> Propanoyl-CoA. Propanoyl-CoA + Orthophosphate <=> Propanoyl phosphate + CoA (R00921, EC 2.3.1.8). Catalysed by phosphate acetyltransferase: pta (KJK41_21120).
Thiamin diphosphate + 2-Oxobutanoate => 2-(alpha-Hydroxypropyl)thiamine diphosphate. 2-Oxobutanoate + Thiamin diphosphate <=> 2-(alpha-Hydroxypropyl)thiamine diphosphate + CO2 (R10996, EC 1.2.4.4). Catalysed by 2-oxoisovalerate dehydrogenase E1 component subunit alpha: KJK41_14905; 2-oxoisovalerate dehydrogenase E1 component subunit beta: KJK41_14900, KJK41_02310.
2-(alpha-Hydroxypropyl)thiamine diphosphate + Enzyme N6-(lipoyl)lysine <=> Enzyme N6-(S-propyldihydrolipoyl)lysine + Thiamin diphosphate (R10997, EC 1.2.4.4). Catalysed by 2-oxoisovalerate dehydrogenase E1 component subunit alpha: KJK41_14905; 2-oxoisovalerate dehydrogenase E1 component subunit beta: KJK41_14900, KJK41_02310.
Enzyme N6-(S-propyldihydrolipoyl)lysine => Enzyme N6-(dihydrolipoyl)lysine + Propanoyl-CoA. Propanoyl-CoA + Enzyme N6-(dihydrolipoyl)lysine <=> CoA + Enzyme N6-(S-propyldihydrolipoyl)lysine (R10998, EC 2.3.1.168). Catalysed by 2-oxoisovalerate dehydrogenase E2 component (dihydrolipoyl transacylase): KJK41_14895.
Enzyme N6-(dihydrolipoyl)lysine => Enzyme N6-(lipoyl)lysine. Enzyme N6-(dihydrolipoyl)lysine + NAD+ <=> Enzyme N6-(lipoyl)lysine + NADH + H+ (R07618, EC 1.8.1.4). Catalysed by dihydrolipoyl dehydrogenase: lpdA (KJK41_14910), lpdA (KJK41_02320), lpdA (KJK41_08415).
Propanoate <=> Propanoyl phosphate. ATP + Propanoate <=> ADP + Propanoyl phosphate (R01353, EC 2.7.2.1). Catalysed by acetate kinase: KJK41_16880.
Acetyl-CoA => Malonyl-CoA. ATP + Acetyl-CoA + HCO3- <=> ADP + Orthophosphate + Malonyl-CoA (R00742, EC 6.4.1.2). Catalysed by acetyl-CoA carboxylase, biotin carboxylase subunit: accC (KJK41_15010), KJK41_08700; acetyl-CoA carboxylase carboxyl transferase subunit alpha: accA (KJK41_16780); acetyl-CoA carboxylase carboxyl transferase subunit beta: accD (KJK41_16785); acetyl-CoA carboxylase biotin carboxyl carrier protein: accB (KJK41_15015), KJK41_08705.
(S)-Methylmalonate semialdehyde => Propanoyl-CoA. (S)-Methylmalonate semialdehyde + CoA + NAD+ <=> Propanoyl-CoA + CO2 + NADH + H+ (R00935, EC 1.2.1.27). Catalysed by malonate-semialdehyde dehydrogenase (acetylating) / methylmalonate-semialdehyde dehydrogenase: KJK41_09830, KJK41_05575.
Succinate <=> Succinyl-CoA. ATP + Succinate + CoA <=> ADP + Orthophosphate + Succinyl-CoA (R00405, EC 6.2.1.5). Catalysed by succinyl-CoA synthetase alpha subunit: sucD (KJK41_09155); succinyl-CoA synthetase beta subunit: sucC (KJK41_09150).
2-Hydroxybutanoic acid <=> 2-Oxobutanoate. 2-Hydroxybutanoic acid + NAD+ <=> 2-Oxobutanoate + NADH + H+ (R01000, EC 1.1.1.27). Catalysed by L-lactate dehydrogenase: KJK41_06670.
Glycerone phosphate => Methylglyoxal. Glycerone phosphate <=> Methylglyoxal + Orthophosphate (R01016, EC 4.2.3.3). Catalysed by methylglyoxal synthase: mgsA (KJK41_14195).
(S)-Lactaldehyde <=> Methylglyoxal. (S)-Lactaldehyde + NADP+ <=> Methylglyoxal + NADPH + H+ (R02260, EC 1.1.1.283). Catalysed by methylglyoxal/glyoxal reductase: KJK41_06730.
